# Protein biosynthesis > ribosome biogenesis > small ribosomal subunit (SSU) > SSU processome > pre-40S ribosomal subunit nuclear assembly > assembly factor (FAP7)

Organism: Citrus clementina
Source: MapMan bin assignment (PLAZA 5.0)

Genes assigned to this bin (1):
- LOC18034990 (adenylate kinase isoenzyme 6 homolog)

Identifier: 17.1.3.2.1.15
Parent bin: Protein biosynthesis > ribosome biogenesis > small ribosomal subunit (SSU) > SSU processome > pre-40S ribosomal subunit nuclear assembly
